[NiFe] hydrogenase maturation in Immundisolibacter cernigliae

Class: Protein modification. Proteins placed by automatic annotation (unreviewed entries).

Member. Genes: PG2T_03055 (A0A1B1YR84)
  C-terminal L-cysteinyl-[HypE protein] + carbamoyl phosphate + ATP + H2O = C-terminal S-carboxamide-L-cysteinyl-[HypE protein] + AMP + phosphate + diphosphate + H(+) [RHEA:55636]
